Porphyrin and chlorophyll metabolism in Aeromonas bestiarum
Subsystem of Aeromonas_bestiarum_S23_bc23__testmultiplegenomes_RAST_fbamodel_SEED_model (TheMEMOLab/SalmonMicrobialGenomeAtlas_SMGA), a genome-scale metabolic model of Aeromonas bestiarum. It holds 21 reactions and 16 genes.
The model file names no subsystems; reactions are grouped by the subsystem or pathway that their identifiers have in BiGG, VMH, KEGG or MetaCyc, so a group may be only a fragment of its pathway.

reaction | equation | compartment | EC | gene rule | PMID
rxn03384_c0: Uroporphyrinogen I carboxy-lyase | 4 H+ + UroporphyrinogenI -> 4 CO2 + CoproporphyrinogenI | cytosol_0 | 4.1.1.37 | Aeromonas_bestiarum_S23_bc23__testmultiplegenomes.RAST.CDS.2940 | -
rxn03535_c0: ATP:cob(I)yrinic acid-a,c-diamide Cobeta-adenosyltransferase | ATP + H+ + Cob(I)yrinate diamide -> Triphosphate + Adenosyl cobyrinate diamide | cytosol_0 | 2.5.1.17 | Aeromonas_bestiarum_S23_bc23__testmultiplegenomes.RAST.CDS.1750 or Aeromonas_bestiarum_S23_bc23__testmultiplegenomes.RAST.CDS.3848 | -
rxn00029_c0: 5 aminolevulinate hydro lyase adding 5 aminolevulinate and cyclizing porphobilinogen forming | 2 5-Aminolevulinate -> 2 H2O + H+ + Porphobilinogen | cytosol_0 | 4.2.1.24 | Aeromonas_bestiarum_S23_bc23__testmultiplegenomes.RAST.CDS.3731 | -
rxn00060_c0: porphobilinogen 4 2 carboxyethyl 3 carboxymethylpyrrol 2 ylmethyltransferase hydrolysing | H2O + 4 Porphobilinogen -> 4 NH3 + Hydroxymethylbilane | cytosol_0 | 2.5.1.61, 4.3.1.8 | Aeromonas_bestiarum_S23_bc23__testmultiplegenomes.RAST.CDS.3287 | -
rxn02264_c0: Hydroxymethylbilane hydro-lyase(cyclizing) | Hydroxymethylbilane <-> H2O + UroporphyrinogenIII | cytosol_0 | 4.2.1.75 | Aeromonas_bestiarum_S23_bc23__testmultiplegenomes.RAST.CDS.3288 | -
rxn02288_c0: Uroporphyrinogen-III carboxy-lyase | 4 H+ + UroporphyrinogenIII -> 4 CO2 + CoproporphyrinogenIII | cytosol_0 | 4.1.1.37 | Aeromonas_bestiarum_S23_bc23__testmultiplegenomes.RAST.CDS.2940 | -
rxn04704_c0: coproporphyrinogen III S adenosyl L methionine oxidoreductasedecarboxylating | 2 S-Adenosyl-L-methionine + CoproporphyrinogenIII -> 2 CO2 + 2 L-Methionine + ProtoporphyrinogenIX + 2 5'-Deoxyadenosine | cytosol_0 | 1.3.98.3, 1.3.99.22 | Aeromonas_bestiarum_S23_bc23__testmultiplegenomes.RAST.CDS.3490 | -
rxn02303_c0: Coproporphyrinogen:oxygen oxidoreductase(decarboxylating) | O2 + 2 H+ + CoproporphyrinogenIII -> 2 H2O + 2 CO2 + ProtoporphyrinogenIX | cytosol_0 | 1.3.3.3 | Aeromonas_bestiarum_S23_bc23__testmultiplegenomes.RAST.CDS.3498 | -
rxn02774_c0: S-Adenosyl-L-methionine:uroporphyrin-III C-methyltransferase | NAD + Precorrin 2 <-> NADH + 2 H+ + Sirohydrochlorin | cytosol_0 | 1.3.1.76 | Aeromonas_bestiarum_S23_bc23__testmultiplegenomes.RAST.CDS.3878 or Aeromonas_bestiarum_S23_bc23__testmultiplegenomes.RAST.CDS.4456 | -
rxn02056_c0: S-Adenosyl-L-methionine:uroporphyrin-III C-methyltransferase | 2 H+ + Siroheme <-> Sirohydrochlorin + Fe2+ | cytosol_0 | 4.99.1.4 | Aeromonas_bestiarum_S23_bc23__testmultiplegenomes.RAST.CDS.3878 or Aeromonas_bestiarum_S23_bc23__testmultiplegenomes.RAST.CDS.4456 | -
rxn00224_c0: protoheme ferro lyase protoporphyrin forming | Protoporphyrin + Fe2+ <-> Heme + 2 H+ | cytosol_0 | 4.99.1.1 | Aeromonas_bestiarum_S23_bc23__testmultiplegenomes.RAST.CDS.1691 | -
rxn05120_c0: protoheme IX farnesyltransferase | H2O + Heme + Farnesyldiphosphate -> PPi + H+ + hemeO | cytosol_0 | 2.5.1.- | Aeromonas_bestiarum_S23_bc23__testmultiplegenomes.RAST.CDS.4235 or Aeromonas_bestiarum_S23_bc23__testmultiplegenomes.RAST.CDS.590 | -
rxn00056_c0: Fe(II):oxygen oxidoreductase | O2 + 4 H+ + 4 Fe2+ -> 2 H2O + 4 fe3 | cytosol_0 | 1.16.3.1 | Aeromonas_bestiarum_S23_bc23__testmultiplegenomes.RAST.CDS.4212 | -
rxn01629_c0: (S)-4-Amino-5-oxopentanoate 4,5-aminomutase | 5-Aminolevulinate <-> L-Glutamate1-semialdehyde | cytosol_0 | 5.4.3.8 | (Aeromonas_bestiarum_S23_bc23__testmultiplegenomes.RAST.CDS.4509 or Aeromonas_bestiarum_S23_bc23__testmultiplegenomes.RAST.CDS.1867) or Aeromonas_bestiarum_S23_bc23__testmultiplegenomes.RAST.CDS.1867 | -
rxn05029_c0: ATP:cobinamide Cobeta-adenosyltransferase | ATP + H+ + Cobinamide -> Triphosphate + Adenosyl cobinamide | cytosol_0 | 2.5.1.17 | Aeromonas_bestiarum_S23_bc23__testmultiplegenomes.RAST.CDS.1750 or Aeromonas_bestiarum_S23_bc23__testmultiplegenomes.RAST.CDS.3848 | -
rxn03536_c0: Adenosyl cobinamide kinase | ATP + Adenosyl cobinamide -> H+ + ADP + Adenosyl cobinamide phosphate | cytosol_0 | 2.7.1.156 | unknown gene | -
rxn03537_c0: Adenosyl cobinamide phosphate guanyltransferase | Adenosyl cobinamide phosphate + GTP -> H+ + Adenosylcobinamide-GDP + PPi | cytosol_0 | 2.7.7.62 | unknown gene | -
rxn03538_c0: Adenosylcobalamin 5'-phosphate synthase | alpha-Ribazole + Adenosylcobinamide-GDP -> Calomide + GMP + H+ | cytosol_0 | 2.7.8.26 | unknown gene | -
rxn01084_c0: ATP:cob(I)alamin Co-beta-adenosyltransferase | ATP + Cbl -> Calomide + Triphosphate | cytosol_0 | 2.5.1.17 | Aeromonas_bestiarum_S23_bc23__testmultiplegenomes.RAST.CDS.3848 or Aeromonas_bestiarum_S23_bc23__testmultiplegenomes.RAST.CDS.1750 | -
rxn02897_c0: Nicotinate nucleotide dimethylbenzimidazole phospho D ribosyltransferase | Nicotinate ribonucleotide + Dimethylbenzimidazole -> alpha-Ribazole 5'-phosphate + Niacin + H+ | cytosol_0 | 2.4.2.21 | unknown gene | -
rxn03150_c0: alpha-ribazole 5-phosphate phosphatase | alpha-Ribazole 5'-phosphate + H2O -> Phosphate + alpha-Ribazole | cytosol_0 | 3.1.3.73 | unknown gene | -

Genes: Aeromonas_bestiarum_S23_bc23__testmultiplegenomes.RAST.CDS.1691, Aeromonas_bestiarum_S23_bc23__testmultiplegenomes.RAST.CDS.2940, Aeromonas_bestiarum_S23_bc23__testmultiplegenomes.RAST.CDS.3287, Aeromonas_bestiarum_S23_bc23__testmultiplegenomes.RAST.CDS.3288, Aeromonas_bestiarum_S23_bc23__testmultiplegenomes.RAST.CDS.1750, Aeromonas_bestiarum_S23_bc23__testmultiplegenomes.RAST.CDS.3848, Aeromonas_bestiarum_S23_bc23__testmultiplegenomes.RAST.CDS.4235, Aeromonas_bestiarum_S23_bc23__testmultiplegenomes.RAST.CDS.590, Aeromonas_bestiarum_S23_bc23__testmultiplegenomes.RAST.CDS.3731, Aeromonas_bestiarum_S23_bc23__testmultiplegenomes.RAST.CDS.3878, Aeromonas_bestiarum_S23_bc23__testmultiplegenomes.RAST.CDS.4456, Aeromonas_bestiarum_S23_bc23__testmultiplegenomes.RAST.CDS.4509, Aeromonas_bestiarum_S23_bc23__testmultiplegenomes.RAST.CDS.1867, Aeromonas_bestiarum_S23_bc23__testmultiplegenomes.RAST.CDS.3490, Aeromonas_bestiarum_S23_bc23__testmultiplegenomes.RAST.CDS.3498, Aeromonas_bestiarum_S23_bc23__testmultiplegenomes.RAST.CDS.4212